Organism: Iodobacter ciconiae. Proteins placed by automatic annotation (unreviewed entries).

Sub-pathway: phosphatidylethanolamine from CDP-diacylglycerol
Step 2 of 2: phosphatidylserine decarboxylase (EC 4.1.1.65). Genes: psd (EJO50_15175, A0A3S8ZVZ9)
  a 1,2-diacyl-sn-glycero-3-phospho-L-serine + H(+) = a 1,2-diacyl-sn-glycero-3-phosphoethanolamine + CO2 [RHEA:20828]

Pathway: phosphatidylethanolamine biosynthesis (phospholipid metabolism) in Iodobacter ciconiae.
